Organism: Allium sativum
Source: MapMan bin assignment (PLAZA 5.0)

Genes assigned to this bin (3):
- Asa4G02409
- Asa4G02429
- Asa7G03914

MapMan bin: Protein biosynthesis > ribosome biogenesis > rRNA biosynthesis > rRNA processing factor (IRP1)
Identifier: 17.1.1.4
Parent bin: Protein biosynthesis > ribosome biogenesis > rRNA biosynthesis
